Pathway: Glycerolipid metabolism - Paenibacillus mucilaginosus KNP414
KEGG pathway pms00561
Organism: Paenibacillus mucilaginosus KNP414 (Prokaryotes > Bacteria > Bacilli > Paenibacillus)
The steps and any description are KEGG's general ones. This genome's genes are matched to them by orthology.
Class: Metabolism > Lipid metabolism

[Acylglycerol degradation (module M00098, partly present)]
1) Triacylglycerol => 1,2-Diacyl-sn-glycerol. Triacylglycerol + H2O <=> 1,2-Diacyl-sn-glycerol + Fatty acid (R02250, EC 3.1.1.3). Catalysed by triacylglycerol lipase: estA (KNP414_04597).
2) 1,2-Diacyl-sn-glycerol => 1-Acylglycerol. 1,2-Diacyl-sn-glycerol + H2O <=> 1-Acylglycerol + Fatty acid (R02687, EC 3.1.1.3). Catalysed by triacylglycerol lipase: estA.
3) 1-Acylglycerol => Glycerol. Reaction R01351. No gene is listed for this step.

[Further reactions]
1-Acyl-sn-glycerol 3-phosphate => Phosphatidate. Phosphatidate + CoA <=> 1-Acyl-sn-glycerol 3-phosphate + Acyl-CoA (R02241, EC 2.3.1.51). Catalysed by 1-acyl-sn-glycerol-3-phosphate acyltransferase: KNP414_04201, KNP414_02760.
UDP-glucose => UDP-6-sulfoquinovose. UDP-glucose + Sulfite <=> UDP-6-sulfoquinovose + H2O (R05775, EC 3.13.1.1). Catalysed by UDP-sulfoquinovose synthase: KNP414_04604.
Glycerol => sn-Glycerol 3-phosphate. ATP + Glycerol <=> ADP + sn-Glycerol 3-phosphate (R00847, EC 2.7.1.30). Catalysed by glycerol kinase: glpK (KNP414_07838), KNP414_04777.
Acyl phosphate + sn-Glycerol 3-phosphate => 1-Acyl-sn-glycerol 3-phosphate. Acyl phosphate + sn-Glycerol 3-phosphate <=> 1-Acyl-sn-glycerol 3-phosphate + Orthophosphate (R12241, EC 2.3.1.275). Catalysed by acyl phosphate:glycerol-3-phosphate acyltransferase: KNP414_02767.
1,2-Diacyl-sn-glycerol => Phosphatidate. ATP + 1,2-Diacyl-sn-glycerol <=> ADP + Phosphatidate (R02240, EC 2.7.1.107). Catalysed by diacylglycerol kinase (ATP): KNP414_07252.
1,2-Diacyl-sn-glycerol => 3-D-Glucosyl-1,2-diacylglycerol. UDP-glucose + 1,2-Diacyl-sn-glycerol <=> UDP + 3-D-Glucosyl-1,2-diacylglycerol (R02689, EC 2.4.1.315). Catalysed by processive 1,2-diacylglycerol beta-glucosyltransferase: KNP414_00729, KNP414_00359.
3-D-Glucosyl-1,2-diacylglycerol => Diglucosyldiacylglycerol. 3-D-Glucosyl-1,2-diacylglycerol + UDP-glucose <=> Diglucosyldiacylglycerol + UDP (R04377, EC 2.4.1.315). Catalysed by processive 1,2-diacylglycerol beta-glucosyltransferase: KNP414_00729, KNP414_00359.
Digalactosyl-diacylglycerol => 1,2-Diacyl-3-beta-D-galactosyl-sn-glycerol. Digalactosyl-diacylglycerol + H2O <=> 1,2-Diacyl-3-beta-D-galactosyl-sn-glycerol + D-Galactose (R04470, EC 3.2.1.22). Catalysed by alpha-galactosidase: melA2 (KNP414_01552); alpha-galactosidase: KNP414_06343, KNP414_04679, KNP414_06099.
D-Glyceraldehyde <=> D-Glycerate. D-Glyceraldehyde + NAD+ + H2O <=> D-Glycerate + NADH + H+ (R01752, EC 1.2.1.3). Catalysed by aldehyde dehydrogenase (NAD+): dhaS (KNP414_02599), ywdH (KNP414_03414).
D-Glycerate => 2-Phospho-D-glycerate. D-Glycerate + ATP <=> 2-Phospho-D-glycerate + ADP (R08572, EC 2.7.1.165). Catalysed by glycerate 2-kinase: KNP414_01818, KNP414_04894.
Glycerol <=> D-Glyceraldehyde. Glycerol + NADP+ <=> D-Glyceraldehyde + NADPH + H+ (R01041, EC 1.1.1.2). Catalysed by alcohol dehydrogenase (NADP+): adhA (KNP414_04556), adhC2 (KNP414_03146).
Acyl-[acyl-carrier protein] => Acyl phosphate. Acyl-[acyl-carrier protein] + Orthophosphate <=> Acyl phosphate + Acyl-carrier protein (R12240, EC 2.3.1.274). Catalysed by phosphate acyltransferase: plsX (KNP414_05862).
